Organism: Streptomyces gardneri. Proteins placed by automatic annotation (unreviewed entries).

Member: N-acylneuraminate cytidylyltransferase (EC 2.7.7.43). Genes: SGA01_61090 (A0A4Y3RT74)
  an N-acylneuraminate + CTP = a CMP-N-acyl-beta-neuraminate + diphosphate [RHEA:11344]

Pathway: N-acetylneuraminate metabolism (amino-sugar metabolism) in Streptomyces gardneri.
